Scophthalmus maximus

Carbohydrate-active enzymes of this genome, by CAZy family (locus or protein name [GenBank protein]).
Taxonomy ID: 52904
Lineage: cellular organisms; Eukaryota; Opisthokonta; Metazoa; Eumetazoa; Bilateria; Deuterostomia; Chordata; Craniata; Vertebrata; Gnathostomata; Teleostomi; Euteleostomi; Actinopterygii; Actinopteri; Neopterygii; Teleostei; Osteoglossocephalai; Clupeocephala; Euteleosteomorpha; Neoteleostei; Eurypterygia; Ctenosquamata; Acanthomorphata; Euacanthomorphacea; Percomorphaceae; Carangaria; Pleuronectiformes; Pleuronectoidei; Scophthalmidae; Scophthalmus
Glycoside Hydrolases (GH) in 116 proteins; GlycosylTransferases (GT) in 284 proteins; Carbohydrate Esterases (CE) in 4 proteins; Auxiliary Activitys (AA) in 1 proteins; Carbohydrate-Binding Modules (CBM) in 49 proteins

GH1 (5): SMAX5B_010102 (fragment) [AWP08380.1]; SMAX5B_016636 (fragment) [AWO97726.1]; SMAX5B_016636 (fragment) [AWO97725.1]; SMAX5B_016636 (fragment) [AWO97727.1]; SMAX5B_002517 [AWP01068.1]
GH1+GH1 (2): SMAX5B_006789 [AWO99928.1]; SMAX5B_008840 [AWP12111.1]
GH1+GH1+GH1 (1): SMAX5B_018535 [AWP12814.1]
GH2 (2): SMAX5B_004065 [AWP00424.1]; SMAX5B_009121 [AWP16047.1]
GH13 (6): SMAX5B_006196 (fragment) [AWP03762.1]; SMAX5B_012882 [AWP00908.1]; SMAX5B_006196 [AWP03763.1]; SMAX5B_006196 [AWP03764.1]; SMAX5B_020505 [AWP15957.1]; SMAX5B_017119 [AWP13734.1]
GH13+GH133 (2): SMAX5B_001269 [AWP04719.1]; SMAX5B_001965 [AWP21015.1]
GH18 (2): SMAX5B_019533 (fragment) [AWP10325.1]; SMAX5B_019539 [AWP10327.1]
GH18+CBM14 (8): chitinase 1 (Chit1) [AQY61713.1]; chitinase 2 (Chit2) [AQY61714.1]; chitinase 3 (Chit3) [AQY61715.1]; SMAX5B_007051 (fragment) [AWP03519.1]; SMAX5B_007053 [AWP03520.1]; SMAX5B_007053 (fragment) [AWP03521.1]; SMAX5B_000981 [AWP10329.1]; SMAX5B_000981 [AWP10330.1]
GH18+GH18 (1): SMAX5B_019544 [AWP10326.1]
GH20 (6): SMAX5B_016979 [AWP00708.1]; SMAX5B_016979 [AWP00707.1]; SMAX5B_020447 (fragment) [AWP17279.1]; SMAX5B_020447 [AWP17281.1]; SMAX5B_020447 (fragment) [AWP17282.1]; SMAX5B_020447 [AWP17280.1]
GH22 (2): lysozyme (LysC;SmLysC) [CAB59841.1]; SMAX5B_021277 [AWP05015.1]
GH23 (7): G-type lysozyme (LysG;SmLysG) [ADN06441.1]; SMAX5B_007349 [AWP05855.1]; SMAX5B_007349 (fragment) [AWP05859.1]; SMAX5B_007349 [AWP05857.1]; SMAX5B_007349 [AWP05856.1]; SMAX5B_004483 [AWO97326.1]; SMAX5B_007349 (fragment) [AWP05858.1]
GH27 (2): SMAX5B_009290 [AWP11824.1]; SMAX5B_008254 [AWP19888.1]
GH29 (1): SMAX5B_009040 [AWP16141.1]
GH30 (1): SMAX5B_012011 [AWO96549.1]
GH31 (12): SMAX5B_014208 [AWP03191.1]; SMAX5B_010530 [AWP07377.1]; SMAX5B_011578 [AWP05261.1]; SMAX5B_010046 [AWP08726.1]; SMAX5B_009327 [AWP11990.1]; SMAX5B_009037 [AWP16061.1]; SMAX5B_009327 [AWP11986.1]; SMAX5B_020778 [AWP18877.1]; SMAX5B_009327 [AWP11989.1]; SMAX5B_020778 [AWP18876.1]; SMAX5B_009327 [AWP11988.1]; SMAX5B_009327 [AWP11987.1]
GH31+GH31 (1): SMAX5B_010161 [AWO99215.1]
GH33 (5): SMAX5B_013492 [AWO98938.1]; SMAX5B_004198 [AWP00131.1]; SMAX5B_015811 (fragment) [AWP21371.1]; SMAX5B_015811 [AWP21373.1]; SMAX5B_015811 [AWP21372.1]
GH35 (6): SMAX5B_011350 [AWP05527.1]; SMAX5B_000720 [AWO99389.1]; SMAX5B_000720 [AWO99390.1]; SMAX5B_004872 [AWP00498.1]; SMAX5B_018223 [AWP13020.1]; SMAX5B_018223 [AWP13019.1]
GH37 (1): SMAX5B_019828 [AWO98658.1]
GH38 (7): SMAX5B_010032 [AWP08416.1]; SMAX5B_003783 (fragment) [AWO97522.1]; SMAX5B_010032 (fragment) [AWP08417.1]; SMAX5B_012976 (fragment) [AWP05172.1]; SMAX5B_010002 [AWP08689.1]; SMAX5B_010002 (fragment) [AWP08688.1]; SMAX5B_006864 [AWP14773.1]
GH39 (2): SMAX5B_018736 [AWP06535.1]; SMAX5B_018736 [AWP06536.1]
GH47 (9): SMAX5B_002568 (fragment) [AWO96150.1]; SMAX5B_018745 [AWP06495.1]; SMAX5B_002205 [AWP02669.1]; SMAX5B_022335 [AWP11087.1]; SMAX5B_000035 [AWP20361.1]; SMAX5B_014599 [AWP09979.1]; SMAX5B_015185 [AWP14956.1]; SMAX5B_003530 [AWP15113.1]; SMAX5B_001158 [AWP13560.1]
GH56 (4): SMAX5B_002219 [AWP02765.1]; SMAX5B_007737 [AWO98026.1]; SMAX5B_002682 [AWP09387.1]; SMAX5B_002618 [AWP09369.1]
GH56+GH56 (1): SMAX5B_002348 [AWP02649.1]
GH56+GH56+GH56 (1): SMAX5B_011659 [AWP07919.1]
GH59 (1): SMAX5B_000252 [AWP16858.1]
GH63 (2): ORF (fragment) [AGD96025.1]; SMAX5B_011378 [AWP05519.1]
GH65 (1): SMAX5B_009943 [AWP08343.1]
GH79 (1): SMAX5B_017932 [AWP14008.1]
GH84 (3): SMAX5B_001569 [AWP06120.1]; SMAX5B_012943 (fragment) [AWP00874.1]; SMAX5B_018086 [AWP14034.1]
GH85 (1): SMAX5B_021474 [AWP18362.1]
GH89 (1): SMAX5B_016695 (fragment) [AWP17188.1]
GH99 (2): SMAX5B_012027 [AWO96264.1]; SMAX5B_016224 [AWP04785.1]
GH116 (1): SMAX5B_021623 [AWO97544.1]
GHnc (1): SMAX5B_009870 [AWP08357.1]
GHnc+GH1+GH1+GH1 (1): SMAX5B_018232 (fragment) [AWP12813.1]
GT1 (14): SMAX5B_015239 [AWP07760.1]; SMAX5B_012475 [AWO99778.1]; SMAX5B_007587 [AWP05597.1]; SMAX5B_013182 [AWP01871.1]; SMAX5B_012939 [AWP00831.1]; SMAX5B_010369 [AWP07463.1]; SMAX5B_005804 [AWP04529.1]; SMAX5B_009928 [AWP08264.1]; SMAX5B_013068 (fragment) [AWP01873.1]; SMAX5B_002063 [AWP21010.1]; SMAX5B_014723 [AWP10089.1]; SMAX5B_020640 [AWP18134.1]; SMAX5B_009375 (fragment) [AWP11939.1]; SMAX5B_006736 [AWP12759.1]
GT1+GT1+GT1 (1): SMAX5B_013212 (fragment) [AWP01874.1]
GT2 (10): SMAX5B_011835 [AWO97000.1]; SMAX5B_012609 (fragment) [AWP01707.1]; SMAX5B_006768 [AWO99915.1]; SMAX5B_007451 [AWP06037.1]; SMAX5B_006768 [AWO99916.1]; SMAX5B_012131 [AWO96825.1]; SMAX5B_003139 [AWP21146.1]; SMAX5B_003196 (fragment) [AWP21147.1]; SMAX5B_011629 [AWP09156.1]; SMAX5B_015424 [AWP09006.1]
GT3 (2): SMAX5B_007693 [AWO97851.1]; SMAX5B_021018 [AWP18747.1]
GT4 (9): SMAX5B_011766 [AWO96647.1]; SMAX5B_010995 [AWP06713.1]; SMAX5B_002428 [AWO95773.1]; SMAX5B_013262 (fragment) [AWP13666.1]; SMAX5B_018465 [AWP13284.1]; SMAX5B_004774 [AWP13593.1]; SMAX5B_013262 (fragment) [AWP13667.1]; SMAX5B_013262 [AWP13668.1]; SMAX5B_013262 [AWP13665.1]
GT6 (3): SMAX5B_005618 [AWP01192.1]; SMAX5B_014079 [AWP03209.1]; SMAX5B_002275 [AWP02610.1]
GT7 (14): SMAX5B_006090 (fragment) [AWP03887.1]; SMAX5B_004095 [AWP00118.1]; SMAX5B_003645 [AWO96227.1]; SMAX5B_010453 [AWP07344.1]; SMAX5B_014454 [AWP09801.1]; SMAX5B_008516 [AWP14328.1]; SMAX5B_009953 [AWP08531.1]; SMAX5B_018944 [AWP11648.1]; SMAX5B_008516 [AWP14329.1]; SMAX5B_009803 [AWP08720.1]; SMAX5B_014454 [AWP09802.1]; SMAX5B_009953 [AWP08530.1]; SMAX5B_014627 [AWP09768.1]; SMAX5B_013922 [AWP15431.1]
GT8 (11): SMAX5B_000903 [AWO95835.1]; SMAX5B_001364 (fragment) [AWP08159.1]; SMAX5B_014179 [AWP03091.1]; SMAX5B_007782 [AWO98003.1]; SMAX5B_000858 (fragment) [AWP00974.1]; SMAX5B_014191 [AWP03384.1]; SMAX5B_014179 [AWP03092.1]; SMAX5B_021940 [AWP16236.1]; SMAX5B_001748 [AWP20584.1]; SMAX5B_016617 (fragment) [AWP09143.1]; SMAX5B_001748 [AWP20585.1]
GT8+GT49 (2): SMAX5B_017104 [AWP01046.1]; SMAX5B_007690 (fragment) [AWO97858.1]
GT10 (12): SMAX5B_016740 [AWO98131.1]; SMAX5B_008011 [AWO97449.1]; SMAX5B_013469 [AWO98935.1]; SMAX5B_018766 [AWP06486.1]; SMAX5B_016740 [AWO98133.1]; SMAX5B_016740 [AWO98132.1]; SMAX5B_015777 [AWP21752.1]; SMAX5B_019233 [AWP12266.1]; SMAX5B_003698 [AWP15111.1]; SMAX5B_015671 [AWP21750.1]; SMAX5B_021908 [AWP16315.1]; SMAX5B_009618 [AWP21793.1]
GT10+GT10 (1): SMAX5B_009633 [AWP21792.1]
GT12 (2): SMAX5B_014044 [AWP02940.1]; SMAX5B_015016 [AWP09672.1]
GT13 (3): SMAX5B_021308 [AWP04987.1]; SMAX5B_013536 [AWO96095.1]; SMAX5B_009258 [AWP10460.1]
GT14 (6): SMAX5B_016604 [AWP07192.1]; SMAX5B_001600 [AWP06178.1]; SMAX5B_017006 [AWP00669.1]; SMAX5B_009986 [AWP08437.1]; SMAX5B_020683 [AWP19374.1]; SMAX5B_020947 [AWP18718.1]
GT16 (3): SMAX5B_008225 [AWP19671.1]; SMAX5B_008303 [AWP19817.1]; SMAX5B_008303 [AWP19818.1]
GT17 (1): SMAX5B_011400 [AWP05216.1]
GT18 (5): SMAX5B_007325 [AWP05848.1]; SMAX5B_003896 [AWO95611.1]; SMAX5B_020383 (fragment) [AWP17578.1]; SMAX5B_018481 [AWP12849.1]; SMAX5B_021020 [AWP18706.1]
GT21 (2): SMAX5B_006877 [AWP14771.1]; SMAX5B_006877 (fragment) [AWP14772.1]
GT22 (2): SMAX5B_012419 [AWP01624.1]; SMAX5B_005402 (fragment) [AWO97938.1]
GT23 (1): SMAX5B_000067 [AWP20284.1]
GT24 (3): ORF (fragment) [ABI54125.1]; SMAX5B_021889 [AWP16294.1]; SMAX5B_018493 [AWP13176.1]
GT25 (5): SMAX5B_006396 (fragment) [AWP04378.1]; SMAX5B_007347 [AWP05996.1]; SMAX5B_020804 [AWP19074.1]; SMAX5B_003566 [AWP15129.1]; SMAX5B_022267 [AWP11084.1]
GT27 (7): SMAX5B_018821 (fragment) [AWP06544.1]; SMAX5B_019945 (fragment) [AWO98631.1]; SMAX5B_018821 (fragment) [AWP06545.1]; SMAX5B_014687 (fragment) [AWP09643.1]; SMAX5B_000117 [AWP20412.1]; SMAX5B_014687 (fragment) [AWP09644.1]; SMAX5B_018472 [AWP13035.1]
GT27+CBM13 (17): SMAX5B_019945 [AWO98632.1]; SMAX5B_004952 [AWP06361.1]; SMAX5B_017077 [AWO99563.1]; SMAX5B_016774 [AWO99562.1]; SMAX5B_010583 [AWO97443.1]; SMAX5B_011898 [AWO96649.1]; SMAX5B_012571 [AWP01554.1]; SMAX5B_012457 [AWP01747.1]; SMAX5B_014687 [AWP09642.1]; SMAX5B_008986 [AWP16066.1]; SMAX5B_015375 [AWP08968.1]; SMAX5B_017850 [AWP08821.1]; SMAX5B_018525 [AWP13071.1]; SMAX5B_015650 [AWP21783.1]; SMAX5B_009668 [AWP21834.1]; SMAX5B_018270 [AWP13031.1]; SMAX5B_015641 [AWP21784.1]
GT29 (26): SMAX5B_006324 [AWP04321.1]; SMAX5B_015312 [AWO99580.1]; SMAX5B_006324 [AWP04318.1]; SMAX5B_005838 [AWP03707.1]; SMAX5B_000667 [AWO99396.1]; SMAX5B_006324 [AWP04317.1]; SMAX5B_006324 [AWP04319.1]; SMAX5B_007793 [AWO98084.1]; SMAX5B_006324 [AWP04320.1]; SMAX5B_005778 [AWP03706.1]; SMAX5B_010435 [AWP07471.1]; SMAX5B_002805 [AWP02332.1]; SMAX5B_022634 (fragment) [AWP11001.1]; SMAX5B_017992 [AWP14011.1]; SMAX5B_013966 (fragment) [AWP15464.1]; SMAX5B_019103 [AWP12516.1]; SMAX5B_013838 [AWP15501.1]; SMAX5B_003966 [AWP08891.1]; SMAX5B_002963 [AWP14892.1]; SMAX5B_019103 [AWP12515.1]; SMAX5B_018246 [AWP13316.1]; SMAX5B_009940 (fragment) [AWP08490.1]; SMAX5B_013773 [AWP15500.1]; SMAX5B_022323 (fragment) [AWP11000.1]; SMAX5B_020548 [AWP18162.1]; SMAX5B_011210 [AWP19332.1]
GT31 (41): SMAX5B_003891 [AWO95575.1]; SMAX5B_004011 [AWP00296.1]; SMAX5B_011429 [AWP05241.1]; SMAX5B_006775 [AWO99934.1]; SMAX5B_003806 [AWP01006.1]; SMAX5B_011596 [AWP05245.1]; SMAX5B_011596 [AWP05244.1]; SMAX5B_014139 [AWP03103.1]; SMAX5B_011596 [AWP05243.1]; SMAX5B_011321 [AWP05322.1]; SMAX5B_014305 (fragment) [AWP02942.1]; SMAX5B_004554 [AWO98778.1]; SMAX5B_012974 [AWP05175.1]; SMAX5B_011556 [AWP05242.1]; SMAX5B_006096 [AWP04391.1]; SMAX5B_002632 [AWP09336.1]; SMAX5B_020491 [AWP10557.1]; SMAX5B_016850 [AWP14258.1]; SMAX5B_019219 [AWP12466.1]; SMAX5B_009410 [AWP11851.1]; SMAX5B_011107 [AWP21915.1]; SMAX5B_016715 [AWP17185.1]; SMAX5B_022346 [AWP10831.1]; SMAX5B_022652 [AWP10851.1]; SMAX5B_017842 [AWP08869.1]; SMAX5B_016479 (fragment) [AWP11598.1]; SMAX5B_009410 [AWP11850.1]; SMAX5B_008702 [AWP19183.1]; SMAX5B_016715 (fragment) [AWP17184.1]; SMAX5B_018967 [AWP12500.1]; SMAX5B_022348 [AWP10797.1]; SMAX5B_011107 [AWP21916.1]; SMAX5B_011107 [AWP21913.1]; SMAX5B_022346 [AWP10830.1]; SMAX5B_016788 [AWP14702.1]; SMAX5B_013989 [AWP15483.1]; SMAX5B_015202 [AWP15033.1]; SMAX5B_014743 [AWP09893.1]; SMAX5B_018228 [AWP13074.1]; SMAX5B_011107 [AWP21914.1]; SMAX5B_014632 [AWP09671.1]
GT31+GT31 (1): SMAX5B_003809 [AWP01003.1]
GT31+GT7 (4): SMAX5B_003219 [AWP02059.1]; SMAX5B_010723 (fragment) [AWP17011.1]; SMAX5B_010723 [AWP17012.1]; SMAX5B_018611 [AWP12893.1]
GT33 (1): SMAX5B_016022 [AWP19471.1]
GT35 (2): SMAX5B_004199 [AWP00083.1]; SMAX5B_009029 [AWP16135.1]
GT39 (2): SMAX5B_015225 [AWP07746.1]; SMAX5B_000325 [AWP16612.1]
GT41 (1): SMAX5B_019199 [AWP12261.1]
GT43 (4): SMAX5B_000617 [AWO99388.1]; SMAX5B_012884 [AWP00889.1]; SMAX5B_004854 [AWP00499.1]; SMAX5B_008742 [AWP14433.1]
GT47+GT64 (6): SMAX5B_012740 [AWP01519.1]; SMAX5B_011797 [AWO96941.1]; SMAX5B_015554 [AWP21414.1]; SMAX5B_000020 [AWP20275.1]; SMAX5B_000176 [AWP20339.1]; SMAX5B_015881 [AWP21401.1]
GT49 (1): SMAX5B_010658 [AWO97439.1]
GT50 (1): SMAX5B_001776 [AWP20910.1]
GT54+CBM94 (7): SMAX5B_022070 [AWP07891.1]; SMAX5B_022083 [AWP07874.1]; SMAX5B_018674 [AWP13333.1]; SMAX5B_006925 (fragment) [AWP12599.1]; SMAX5B_006925 (fragment) [AWP12600.1]; SMAX5B_007656 [AWP09106.1]; SMAX5B_017226 [AWP11573.1]
GT57 (2): SMAX5B_012258 [AWO99595.1]; SMAX5B_022564 [AWP10663.1]
GT58 (3): SMAX5B_006507 [AWP04161.1]; SMAX5B_006507 (fragment) [AWP04162.1]; SMAX5B_006507 (fragment) [AWP04163.1]
GT59 (1): SMAX5B_005411 [AWO97954.1]
GT61 (4): SMAX5B_014304 (fragment) [AWP03252.1]; SMAX5B_014304 [AWP03253.1]; SMAX5B_014304 [AWP03254.1]; SMAX5B_013693 [AWO97146.1]
GT64 (2): SMAX5B_005767 [AWP04127.1]; SMAX5B_005767 (fragment) [AWP04126.1]
GT65 (1): SMAX5B_019523 [AWP09083.1]
GT66 (6): SMAX5B_013680 [AWO97176.1]; SMAX5B_004834 (fragment) [AWP00490.1]; SMAX5B_004834 [AWP00492.1]; SMAX5B_004834 (fragment) [AWP00491.1]; SMAX5B_015852 (fragment) [AWP21361.1]; SMAX5B_015852 (fragment) [AWP21360.1]
GT68 (1): SMAX5B_018416 [AWP12966.1]
GT76 (1): SMAX5B_011926 [AWO96857.1]
GT90 (1): SMAX5B_015274 [AWO95633.1]
GT92 (1): SMAX5B_021939 [AWP16278.1]
GT98 (3): SMAX5B_003211 [AWP02021.1]; SMAX5B_018125 [AWP15703.1]; SMAX5B_015706 [AWP21313.1]
GT105 (5): SMAX5B_005461 [AWO97891.1]; SMAX5B_022069 [AWP07866.1]; SMAX5B_007792 [AWO98090.1]; SMAX5B_018173 [AWP13422.1]; SMAX5B_012816 [AWP08804.1]
GT109 (1): SMAX5B_005525 [AWP05192.1]
GT110 (1): SMAX5B_012783 [AWP08784.1]
GT117 (1): SMAX5B_000261 [AWP16550.1]
GTnc (5): SMAX5B_018495 [AWP12883.1]; SMAX5B_015397 [AWP08960.1]; SMAX5B_007048 [AWO97227.1]; SMAX5B_012746 [AWP09403.1]; SMAX5B_001635 [AWP20574.1]
CE9 (1): SMAX5B_020037 [AWP19521.1]
CE20 (3): SMAX5B_000758 [AWO99383.1]; SMAX5B_000758 [AWO99382.1]; SMAX5B_000758 (fragment) [AWO99384.1]
AA3 (1): SMAX5B_003265 [AWP09430.1]
CBM20 (2): SMAX5B_015138 [AWP15012.1]; SMAX5B_019613 [AWP20073.1]
CBM21 (11): SMAX5B_010811 [AWP06819.1]; SMAX5B_021815 [AWP03423.1]; SMAX5B_005442 [AWO97981.1]; SMAX5B_002899 [AWP08088.1]; SMAX5B_012390 [AWP01674.1]; SMAX5B_017720 [AWP14626.1]; SMAX5B_014518 [AWP09497.1]; SMAX5B_006889 [AWP14762.1]; SMAX5B_015135 [AWP15002.1]; SMAX5B_014518 [AWP09498.1]; SMAX5B_001002 [AWP10360.1]
CBM48+GH13 (1): SMAX5B_019916 [AWO98699.1]
CBM50 (1): SMAX5B_012710 [QGA69876.1]
CBM57 (1): SMAX5B_018759 [AWP06510.1]
CBMnc (1): SMAX5B_008231 [AWP19772.1]